Lipoate biosynthesis in Candidatus Symbiobacter mobilis CR

Genome GCF_000477435.1 (Betaproteobacteria); 2 of 3 orthologous groups present.

- LipA, Lipoate synthase (COG0320; EC 2.8.1.8): CENROD_RS10695 (WP_022776134.1, 304 aa)
- LipB, Lipoate-protein ligase B (COG0321; EC 2.3.1.181): CENROD_RS10700 (WP_022776136.1, 260 aa)
Not found in this genome: LplA (COG0095)
